Carbohydrate-active enzymes of one genome, by CAZy family (locus or protein name [GenBank protein]).
Glycoside Hydrolases (GH) in 5 proteins; GlycosylTransferases (GT) in 5 proteins; Carbohydrate-Binding Modules (CBM) in 7 proteins

GH23
  KD945_00210 [QUJ84635.1]
GH23+CBM50+CBM50
  KD945_03115 [QUJ84237.1]
GH57
  KD945_00760 [QUJ84732.1]
  KD945_01780 [QUJ84903.1]
GH63
  KD945_04615 [QUJ84503.1]
GT26
  KD945_01410 [QUJ84841.1]
GT28
  KD945_02605 (MurG) [QUJ85045.1]
GT51
  KD945_03540 [QUJ84308.1]
GT119
  KD945_02485 (RodA) [QUJ85028.1]
  KD945_01925 (FtsW) [QUJ84929.1]
CBM50
  KD945_00205 [QUJ84634.1]
  KD945_01315 [QUJ84826.1]
  KD945_03545 [QUJ85099.1]
  KD945_00800 [QUJ84740.1]
CBM50+CBM50
  KD945_04300 [QUJ84448.1]
  KD945_02200 [QUJ84979.1]

This is Treponema pallidum UAB81xi.